Organism: Leishmania braziliensis. Proteins placed by automatic annotation (unreviewed entries).

Other members. Genes: LBRM_22_0110 (A4HC64)

Pathway: GMP biosynthesis (purine metabolism) in Leishmania braziliensis.
